Degradation of flavonoids - Enterobacter lignolyticus SCF1
KEGG pathway esc00946
Organism: Enterobacter lignolyticus SCF1 (Prokaryotes > Bacteria > Enterobacteria > Pluralibacter)
Genes are placed on KEGG's reference pathway by orthology. The organism may not use every step.
Class: Metabolism > Biosynthesis of other secondary metabolites

[Reactions]
- Daidzin => Daidzein. Daidzin + H2O <=> Daidzein + beta-D-Glucose (R13051, EC 3.2.1.21). Catalysed by beta-glucosidase: Entcl_1570.
- Genistin => Genistein. Genistin + H2O <=> Genistein + beta-D-Glucose (R13052, EC 3.2.1.21). Catalysed by beta-glucosidase: Entcl_1570.
- Isoquercitrin => Quercetin. Isoquercitrin + H2O <=> Quercetin + beta-D-Glucose (R13065, EC 3.2.1.21). Catalysed by beta-glucosidase: Entcl_1570.
- Naringenin 7-O-beta-D-glucoside => Naringenin. Naringenin 7-O-beta-D-glucoside + H2O <=> Naringenin + beta-D-Glucose (R13081, EC 3.2.1.21). Catalysed by beta-glucosidase: Entcl_1570.
